IMP biosynthesis via de novo pathway in Hymenobacter gelipurpurascens

Class: Purine metabolism. Proteins placed by automatic annotation (unreviewed entries).

Sub-pathway: 5-amino-1-(5-phospho-D-ribosyl)imidazole from N(2)-formyl-N(1)-(5-phospho-D-ribosyl)glycinamide
Step 1 of 2: phosphoribosylformylglycinamidine synthase (EC 6.3.5.3). Genes: purL (SAMN06265337_3201, A0A212UCW3)
  N(2)-formyl-N(1)-(5-phospho-beta-D-ribosyl)glycinamide + L-glutamine + ATP + H2O = 2-formamido-N(1)-(5-O-phospho-beta-D-ribosyl)acetamidine + L-glutamate + ADP + phosphate + H(+) [RHEA:17129]
Step 2 of 2: phosphoribosylformylglycinamidine cyclo-ligase (EC 6.3.3.1). Genes: SAMN06265337_3193 (A0A212UD83)
  2-formamido-N(1)-(5-O-phospho-beta-D-ribosyl)acetamidine + ATP = 5-amino-1-(5-phospho-beta-D-ribosyl)imidazole + ADP + phosphate + H(+) [RHEA:23032]

Sub-pathway: 5-amino-1-(5-phospho-D-ribosyl)imidazole-4-carboxylate from 5-amino-1-(5-phospho-D-ribosyl)imidazole (N5-CAIR route)
Step 1 of 2: 5-(carboxyamino)imidazole ribonucleotide synthase (EC 6.3.4.18). Genes: purK (SAMN06265337_0290, A0A212T3H0)
  5-amino-1-(5-phospho-beta-D-ribosyl)imidazole + hydrogencarbonate + ATP = 5-carboxyamino-1-(5-phospho-D-ribosyl)imidazole + ADP + phosphate + 2 H(+) [RHEA:19317]
Step 2 of 2: 5-(carboxyamino)imidazole ribonucleotide mutase (EC 5.4.99.18). Genes: purE (SAMN06265337_0291, A0A212T3Z3), purE (SAMN06265337_1837, A0A212TMN5)
  5-carboxyamino-1-(5-phospho-D-ribosyl)imidazole + H(+) = 5-amino-1-(5-phospho-D-ribosyl)imidazole-4-carboxylate [RHEA:13193]

Sub-pathway: 5-amino-1-(5-phospho-D-ribosyl)imidazole-4-carboxamide from 5-amino-1-(5-phospho-D-ribosyl)imidazole-4-carboxylate
Step 1 of 2: phosphoribosylaminoimidazolesuccinocarboxamide synthase (EC 6.3.2.6). Genes: purC (SAMN06265337_3199, A0A212UD07)
  5-amino-1-(5-phospho-D-ribosyl)imidazole-4-carboxylate + L-aspartate + ATP = (2S)-2-[5-amino-1-(5-phospho-beta-D-ribosyl)imidazole-4-carboxamido]succinate + ADP + phosphate + 2 H(+) [RHEA:22628]
Step 2 of 2: adenylosuccinate lyase (EC 4.3.2.2). Genes: SAMN06265337_0008 (A0A212SZI7)
  (2S)-2-[5-amino-1-(5-phospho-beta-D-ribosyl)imidazole-4-carboxamido]succinate = 5-amino-1-(5-phospho-beta-D-ribosyl)imidazole-4-carboxamide + fumarate [RHEA:23920]
  N(6)-(1,2-dicarboxyethyl)-AMP = fumarate + AMP [RHEA:16853]

Sub-pathway: IMP from 5-formamido-1-(5-phospho-D-ribosyl)imidazole-4-carboxamide
Step 1 of 1: IMP cyclohydrolase (EC 3.5.4.10); phosphoribosylaminoimidazolecarboxamide formyltransferase (EC 2.1.2.3). Genes: purH (SAMN06265337_2382, A0A212TRD6)
  IMP + H2O = 5-formamido-1-(5-phospho-D-ribosyl)imidazole-4-carboxamide [RHEA:18445]
  (6R)-10-formyltetrahydrofolate + 5-amino-1-(5-phospho-beta-D-ribosyl)imidazole-4-carboxamide = 5-formamido-1-(5-phospho-D-ribosyl)imidazole-4-carboxamide + (6S)-5,6,7,8-tetrahydrofolate [RHEA:22192]

Sub-pathway: N(1)-(5-phospho-D-ribosyl)glycinamide from 5-phospho-alpha-D-ribose 1-diphosphate
Step 1 of 2: amidophosphoribosyltransferase (EC 2.4.2.14). Genes: purF (SAMN06265337_3194, A0A212UCZ7)
  5-phospho-beta-D-ribosylamine + L-glutamate + diphosphate = 5-phospho-alpha-D-ribose 1-diphosphate + L-glutamine + H2O [RHEA:14905]
Step 2 of 2: phosphoribosylamine--glycine ligase (EC 6.3.4.13). Genes: purD (SAMN06265337_3196, A0A212UCV1)
  5-phospho-beta-D-ribosylamine + glycine + ATP = N(1)-(5-phospho-beta-D-ribosyl)glycinamide + ADP + phosphate + H(+) [RHEA:17453]
